A KEGG organism pathway
Organism: Lichenostomus cassidix (helmeted honeyeater)
Genes are placed on KEGG's reference pathway by orthology. The organism may not use every step.
Only part of this genome's gene assignments is listed here.

[Reaction sequence 1]
(1) Acetyl-[acyl-carrier protein] + Malonyl-[acyl-carrier protein] => Acetoacetyl-[acp]. Acetyl-[acyl-carrier protein] + Malonyl-[acyl-carrier protein] <=> Acetoacetyl-[acp] + CO2 + Acyl-carrier protein (R04355, EC 2.3.1.179, 2.3.1.85). Catalysed by fatty acid synthase, animal type: FASN (146429328); 3-oxoacyl-[acyl-carrier-protein] synthase II: OXSM (146441177).
(2) Acetoacetyl-[acp] <=> (3R)-3-Hydroxybutanoyl-[acyl-carrier protein]. (3R)-3-Hydroxybutanoyl-[acyl-carrier protein] + NADP+ <=> Acetoacetyl-[acp] + NADPH + H+ (R04533, EC 2.3.1.85). Catalysed by fatty acid synthase, animal type: FASN.
(3) (3R)-3-Hydroxybutanoyl-[acyl-carrier protein] <=> But-2-enoyl-[acyl-carrier protein]. (3R)-3-Hydroxybutanoyl-[acyl-carrier protein] <=> But-2-enoyl-[acyl-carrier protein] + H2O (R04428, EC 2.3.1.85). Catalysed by fatty acid synthase, animal type: FASN.
(4) But-2-enoyl-[acyl-carrier protein] <=> Butyryl-[acp]. Butyryl-[acp] + NADP+ <=> But-2-enoyl-[acyl-carrier protein] + NADPH + H+ (R04430, EC 2.3.1.85, 1.3.1.-). Catalysed by fatty acid synthase, animal type: FASN; mitochondrial enoyl-[acyl-carrier protein] reductase / trans-2-enoyl-CoA reductase: MECR (146427885).
(5) Butyryl-[acp] + Malonyl-[acyl-carrier protein] => 3-Oxohexanoyl-[acp]. Butyryl-[acp] + Malonyl-[acyl-carrier protein] <=> 3-Oxohexanoyl-[acp] + CO2 + Acyl-carrier protein (R04952, EC 2.3.1.179, 2.3.1.85). Catalysed by fatty acid synthase, animal type: FASN; 3-oxoacyl-[acyl-carrier-protein] synthase II: OXSM.
(6) 3-Oxohexanoyl-[acp] <=> (3R)-3-Hydroxyhexanoyl-[acyl-carrier protein]. (3R)-3-Hydroxyhexanoyl-[acyl-carrier protein] + NADP+ <=> 3-Oxohexanoyl-[acp] + NADPH + H+ (R04953, EC 2.3.1.85). Catalysed by fatty acid synthase, animal type: FASN.
(7) (3R)-3-Hydroxyhexanoyl-[acyl-carrier protein] <=> trans-Hex-2-enoyl-[acp]. (3R)-3-Hydroxyhexanoyl-[acyl-carrier protein] <=> trans-Hex-2-enoyl-[acp] + H2O (R04954, EC 2.3.1.85). Catalysed by fatty acid synthase, animal type: FASN.
(8) trans-Hex-2-enoyl-[acp] <=> Hexanoyl-[acp]. Hexanoyl-[acp] + NADP+ <=> trans-Hex-2-enoyl-[acp] + NADPH + H+ (R04956, EC 2.3.1.85, 1.3.1.-). Catalysed by fatty acid synthase, animal type: FASN; mitochondrial enoyl-[acyl-carrier protein] reductase / trans-2-enoyl-CoA reductase: MECR.
(9) Hexanoyl-[acp] + Malonyl-[acyl-carrier protein] => 3-Oxooctanoyl-[acp]. Hexanoyl-[acp] + Malonyl-[acyl-carrier protein] <=> 3-Oxooctanoyl-[acp] + CO2 + Acyl-carrier protein (R04957, EC 2.3.1.179, 2.3.1.85). Catalysed by fatty acid synthase, animal type: FASN; 3-oxoacyl-[acyl-carrier-protein] synthase II: OXSM.
(10) 3-Oxooctanoyl-[acp] <=> (3R)-3-Hydroxyoctanoyl-[acyl-carrier protein]. (3R)-3-Hydroxyoctanoyl-[acyl-carrier protein] + NADP+ <=> 3-Oxooctanoyl-[acp] + NADPH + H+ (R04536, EC 2.3.1.85). Catalysed by fatty acid synthase, animal type: FASN.
(11) (3R)-3-Hydroxyoctanoyl-[acyl-carrier protein] <=> trans-Oct-2-enoyl-[acp]. (3R)-3-Hydroxyoctanoyl-[acyl-carrier protein] <=> trans-Oct-2-enoyl-[acp] + H2O (R04537, EC 2.3.1.85). Catalysed by fatty acid synthase, animal type: FASN.
(12) trans-Oct-2-enoyl-[acp] <=> Octanoyl-[acp]. Octanoyl-[acp] + NADP+ <=> trans-Oct-2-enoyl-[acp] + NADPH + H+ (R04959, EC 2.3.1.85, 1.3.1.-). Catalysed by fatty acid synthase, animal type: FASN; mitochondrial enoyl-[acyl-carrier protein] reductase / trans-2-enoyl-CoA reductase: MECR.
(13) Octanoyl-[acp] + Malonyl-[acyl-carrier protein] => 3-Oxodecanoyl-[acp]. Octanoyl-[acp] + Malonyl-[acyl-carrier protein] <=> 3-Oxodecanoyl-[acp] + CO2 + Acyl-carrier protein (R04960, EC 2.3.1.179, 2.3.1.85). Catalysed by fatty acid synthase, animal type: FASN; 3-oxoacyl-[acyl-carrier-protein] synthase II: OXSM.
(14) 3-Oxodecanoyl-[acp] <=> (3R)-3-Hydroxydecanoyl-[acyl-carrier protein]. (3R)-3-Hydroxydecanoyl-[acyl-carrier protein] + NADP+ <=> 3-Oxodecanoyl-[acp] + NADPH (R04534, EC 2.3.1.85). Catalysed by fatty acid synthase, animal type: FASN.
(15) (3R)-3-Hydroxydecanoyl-[acyl-carrier protein] <=> trans-Dec-2-enoyl-[acp]. (3R)-3-Hydroxydecanoyl-[acyl-carrier protein] <=> trans-Dec-2-enoyl-[acp] + H2O (R04535, EC 2.3.1.85). Catalysed by fatty acid synthase, animal type: FASN.
(16) trans-Dec-2-enoyl-[acp] <=> Decanoyl-[acp]. Decanoyl-[acp] + NADP+ <=> trans-Dec-2-enoyl-[acp] + NADPH + H+ (R04962, EC 2.3.1.85, 1.3.1.-). Catalysed by fatty acid synthase, animal type: FASN; mitochondrial enoyl-[acyl-carrier protein] reductase / trans-2-enoyl-CoA reductase: MECR.
(17) Decanoyl-[acp] + Malonyl-[acyl-carrier protein] => 3-Oxododecanoyl-[acp]. Decanoyl-[acp] + Malonyl-[acyl-carrier protein] <=> 3-Oxododecanoyl-[acp] + CO2 + Acyl-carrier protein (R04963, EC 2.3.1.179, 2.3.1.85). Catalysed by fatty acid synthase, animal type: FASN; 3-oxoacyl-[acyl-carrier-protein] synthase II: OXSM.
(18) 3-Oxododecanoyl-[acp] <=> (3R)-3-Hydroxydodecanoyl-[acyl-carrier protein]. (3R)-3-Hydroxydodecanoyl-[acyl-carrier protein] + NADP+ <=> 3-Oxododecanoyl-[acp] + NADPH + H+ (R04964, EC 2.3.1.85). Catalysed by fatty acid synthase, animal type: FASN.
(19) (3R)-3-Hydroxydodecanoyl-[acyl-carrier protein] <=> trans-Dodec-2-enoyl-[acp]. (3R)-3-Hydroxydodecanoyl-[acyl-carrier protein] <=> trans-Dodec-2-enoyl-[acp] + H2O (R04965, EC 2.3.1.85). Catalysed by fatty acid synthase, animal type: FASN.
(20) trans-Dodec-2-enoyl-[acp] <=> Dodecanoyl-[acyl-carrier protein]. Dodecanoyl-[acyl-carrier protein] + NADP+ <=> trans-Dodec-2-enoyl-[acp] + NADPH + H+ (R04725, EC 2.3.1.85, 1.3.1.-). Catalysed by fatty acid synthase, animal type: FASN; mitochondrial enoyl-[acyl-carrier protein] reductase / trans-2-enoyl-CoA reductase: MECR.
(21) Dodecanoyl-[acyl-carrier protein] + Malonyl-[acyl-carrier protein] => 3-Oxotetradecanoyl-[acp]. Dodecanoyl-[acyl-carrier protein] + Malonyl-[acyl-carrier protein] <=> 3-Oxotetradecanoyl-[acp] + CO2 + Acyl-carrier protein (R04726, EC 2.3.1.179, 2.3.1.85). Catalysed by fatty acid synthase, animal type: FASN; 3-oxoacyl-[acyl-carrier-protein] synthase II: OXSM.
(22) 3-Oxotetradecanoyl-[acp] <=> (3R)-3-Hydroxytetradecanoyl-[acyl-carrier protein]. (3R)-3-Hydroxytetradecanoyl-[acyl-carrier protein] + NADP+ <=> 3-Oxotetradecanoyl-[acp] + NADPH + H+ (R04566, EC 2.3.1.85). Catalysed by fatty acid synthase, animal type: FASN.
(23) (3R)-3-Hydroxytetradecanoyl-[acyl-carrier protein] <=> trans-Tetradec-2-enoyl-[acp]. (3R)-3-Hydroxytetradecanoyl-[acyl-carrier protein] <=> trans-Tetradec-2-enoyl-[acp] + H2O (R04568, EC 2.3.1.85). Catalysed by fatty acid synthase, animal type: FASN.
(24) trans-Tetradec-2-enoyl-[acp] <=> Tetradecanoyl-[acp]. Tetradecanoyl-[acp] + NADP+ <=> trans-Tetradec-2-enoyl-[acp] + NADPH + H+ (R04967, EC 2.3.1.85, 1.3.1.-). Catalysed by fatty acid synthase, animal type: FASN; mitochondrial enoyl-[acyl-carrier protein] reductase / trans-2-enoyl-CoA reductase: MECR.
(25) Tetradecanoyl-[acp] + Malonyl-[acyl-carrier protein] => 3-Oxohexadecanoyl-[acp]. Tetradecanoyl-[acp] + Malonyl-[acyl-carrier protein] <=> 3-Oxohexadecanoyl-[acp] + CO2 + Acyl-carrier protein (R04968, EC 2.3.1.179, 2.3.1.85). Catalysed by fatty acid synthase, animal type: FASN; 3-oxoacyl-[acyl-carrier-protein] synthase II: OXSM.
(26) 3-Oxohexadecanoyl-[acp] <=> (3R)-3-Hydroxypalmitoyl-[acyl-carrier protein]. (3R)-3-Hydroxypalmitoyl-[acyl-carrier protein] + NADP+ <=> 3-Oxohexadecanoyl-[acp] + NADPH + H+ (R04543, EC 2.3.1.85). Catalysed by fatty acid synthase, animal type: FASN.
(27) (3R)-3-Hydroxypalmitoyl-[acyl-carrier protein] <=> trans-Hexadec-2-enoyl-[acp]. (3R)-3-Hydroxypalmitoyl-[acyl-carrier protein] <=> trans-Hexadec-2-enoyl-[acp] + H2O (R04544, EC 2.3.1.85). Catalysed by fatty acid synthase, animal type: FASN.
(28) trans-Hexadec-2-enoyl-[acp] <=> Hexadecanoyl-[acp]. Hexadecanoyl-[acp] + NADP+ <=> trans-Hexadec-2-enoyl-[acp] + NADPH + H+ (R04970, EC 2.3.1.85, 1.3.1.-). Catalysed by fatty acid synthase, animal type: FASN; mitochondrial enoyl-[acyl-carrier protein] reductase / trans-2-enoyl-CoA reductase: MECR.

[Reaction sequence 2]
(1) Acetyl-CoA <=> Malonyl-CoA. ATP + Acetyl-CoA + HCO3- <=> ADP + Orthophosphate + Malonyl-CoA (R00742, EC 6.4.1.2). Catalysed by acetyl-CoA carboxylase / biotin carboxylase 2: ACACB (146430211).
(2) Malonyl-CoA => Malonyl-[acyl-carrier protein]. Malonyl-CoA + Acyl-carrier protein <=> CoA + Malonyl-[acyl-carrier protein] (R01626, EC 2.3.1.85). Catalysed by fatty acid synthase, animal type: FASN.
(3) From the substrate of step 1: Acetyl-CoA => Acetyl-[acyl-carrier protein]. Acetyl-CoA + Acyl-carrier protein <=> CoA + Acetyl-[acyl-carrier protein] (R01624, EC 2.3.1.85). Catalysed by fatty acid synthase, animal type: FASN.
(4) Acetyl-[acyl-carrier protein] + Malonyl-[acyl-carrier protein] => Acetoacetyl-[acp]. Reaction R04355 (FASN, OXSM), as in step 1 of reaction sequence 1.

[Further reactions]
Hexadecanoic acid => Palmitoyl-CoA. ATP + Hexadecanoic acid + CoA <=> AMP + Palmitoyl-CoA + Diphosphate (R01280, EC 6.2.1.3). Catalysed by long-chain-fatty-acid---CoA ligase: ACSL6 (146431169), ACSL3 (146433375), ACSL5 (146435156), ACSL4 (146437411), ACSL1 (146438296).
Acyl-[acyl-carrier protein] + Malonyl-[acyl-carrier protein] => 3-Oxoacyl-[acyl-carrier protein]. Acyl-[acyl-carrier protein] + Malonyl-[acyl-carrier protein] <=> 3-Oxoacyl-[acyl-carrier protein] + CO2 + Acyl-carrier protein (R02768, EC 2.3.1.179). Catalysed by 3-oxoacyl-[acyl-carrier-protein] synthase II: OXSM.
trans-2,3-Dehydroacyl-[acyl-carrier protein] <=> Acyl-[acyl-carrier protein]. Acyl-[acyl-carrier protein] + NADP+ <=> trans-2,3-Dehydroacyl-[acyl-carrier protein] + NADPH + H+ (R01404, EC 1.3.1.-). Catalysed by fatty acid synthase, animal type: FASN; mitochondrial enoyl-[acyl-carrier protein] reductase / trans-2-enoyl-CoA reductase: MECR.
Hexadecanoyl-[acp] + Malonyl-[acyl-carrier protein] => 3-Oxostearoyl-[acp]. Hexadecanoyl-[acp] + Malonyl-[acyl-carrier protein] <=> 3-Oxostearoyl-[acp] + Acyl-carrier protein + CO2 (R07762, EC 2.3.1.179). Catalysed by 3-oxoacyl-[acyl-carrier-protein] synthase II: OXSM.
Octanoyl-[acp] => Octanoic acid. Octanoyl-[acp] + H2O <=> Acyl-carrier protein + Octanoic acid (R08157, EC 3.1.2.21). Catalysed by medium-chain acyl-[acyl-carrier-protein] hydrolase: OLAH (146440935).
Decanoyl-[acp] => Decanoic acid. Decanoyl-[acp] + H2O <=> Acyl-carrier protein + Decanoic acid (R08158, EC 3.1.2.21). Catalysed by medium-chain acyl-[acyl-carrier-protein] hydrolase: OLAH.
Dodecanoyl-[acyl-carrier protein] => Dodecanoic acid. Dodecanoyl-[acyl-carrier protein] + H2O <=> Acyl-carrier protein + Dodecanoic acid (R04014, EC 3.1.2.21). Catalysed by medium-chain acyl-[acyl-carrier-protein] hydrolase: OLAH.
Tetradecanoyl-[acp] => Tetradecanoic acid. Tetradecanoyl-[acp] + H2O <=> Acyl-carrier protein + Tetradecanoic acid (R08159, EC 3.1.2.14). Catalysed by fatty acid synthase, animal type: FASN.
Hexadecanoyl-[acp] => Hexadecanoic acid. Hexadecanoyl-[acp] + H2O <=> Acyl-carrier protein + Hexadecanoic acid (R01706, EC 2.3.1.85). Catalysed by fatty acid synthase, animal type: FASN.
Malonyl-CoA + Acetyl-CoA => Long-chain fatty acid. Acetyl-CoA + n Malonyl-CoA + 2n NADPH + 2n H+ <=> Long-chain fatty acid + n CO2 + 2n NADP+ + (n+1) CoA + n H2O (R05188, EC 2.3.1.85). Catalysed by fatty acid synthase, animal type: FASN.
Long-chain fatty acid => Long-chain acyl-CoA. ATP + Long-chain fatty acid + CoA <=> AMP + Diphosphate + Long-chain acyl-CoA (R00390, EC 6.2.1.3). Catalysed by long-chain-fatty-acid---CoA ligase: ACSL6, ACSL3, ACSL5, ACSL4, ACSL1.
Long-chain acyl-[acyl-carrier protein] => Long-chain fatty acid. Long-chain acyl-[acyl-carrier protein] + H2O <=> Acyl-carrier protein + Long-chain fatty acid (R12329, EC 3.1.2.21). Catalysed by medium-chain acyl-[acyl-carrier-protein] hydrolase: OLAH.

The pathway described above: Fatty acid biosynthesis - Lichenostomus cassidix (helmeted honeyeater)
KEGG pathway lcai00061
Class: Metabolism > Lipid metabolism

[Modules complete in this genome]
beta-Oxidation, acyl-CoA synthesis (M00086)
Fatty acid biosynthesis, elongation (M00083)
